UDP-alpha-D-glucuronate biosynthesis in Bradyrhizobium niftali

Class: Nucleotide-sugar biosynthesis. Proteins placed by automatic annotation (unreviewed entries).

Sub-pathway: UDP-alpha-D-glucuronate from UDP-alpha-D-glucose
Step 1 of 1: UDP-glucose 6-dehydrogenase (EC 1.1.1.22). Genes: E4K65_43265 (A0A4Y9L2M7), E4K65_41570 (A0A4Y9L4L3)
  UDP-alpha-D-glucose + 2 NAD(+) + H2O = UDP-alpha-D-glucuronate + 2 NADH + 3 H(+) [RHEA:23596]
